Clade-specific metabolism > Brassicaceae > glucosinolate degradation
Oryza brachyantha, MapMan bin assignment (PLAZA 5.0)

Identifier: 30.1.2
Parent bin: Clade-specific metabolism > Brassicaceae
Child terms with annotated genes: Clade-specific metabolism > Brassicaceae > glucosinolate degradation > nitrilase (2)

Clade-specific metabolism > Brassicaceae > glucosinolate degradation > nitrilase (2):
- LOC102701789 (bifunctional nitrilase/nitrile hydratase NIT4-like)
- LOC102702164 (bifunctional nitrilase/nitrile hydratase NIT4)
